Organism: Pseudarthrobacter equi. Proteins placed by automatic annotation (unreviewed entries).

Member: glucose-1-phosphate adenylyltransferase (EC 2.7.7.27). Genes: glgC (SAMN04489743_2287, A0A1H1Z4H3)
  alpha-D-glucose 1-phosphate + ATP + H(+) = ADP-alpha-D-glucose + diphosphate [RHEA:12120]
Member: maltokinase (EC 2.7.1.175). Genes: glgB (SAMN04489743_1160, A0A1H1W1P9)
  D-maltose + ATP = alpha-maltose 1-phosphate + ADP + H(+) [RHEA:31915]

Pathway: glycogen biosynthesis (glycan biosynthesis) in Pseudarthrobacter equi.
